Photosynthesis > photophosphorylation > Cytb6/f to PS-I electron carriers
Panicum hallii, MapMan bin assignment (PLAZA 5.0)

Identifier: 1.1.3
Parent bin: Photosynthesis > photophosphorylation
Child terms with annotated genes: Photosynthesis > photophosphorylation > Cytb6/f to PS-I electron carriers > plastocyanin copper-protein (PetE) (1); Photosynthesis > photophosphorylation > Cytb6/f to PS-I electron carriers > cytochrome hemoprotein (Cytc6a) (1)

Photosynthesis > photophosphorylation > Cytb6/f to PS-I electron carriers > plastocyanin copper-protein (PetE) (1):
Pahal.4G360200

Photosynthesis > photophosphorylation > Cytb6/f to PS-I electron carriers > cytochrome hemoprotein (Cytc6a) (1):
Pahal.2G414100
